Tetrahydrofolate interconversion in Brevundimonas aurantiaca

Class: One-carbon metabolism. Proteins placed by automatic annotation (unreviewed entries).

Member: glycine hydroxymethyltransferase (EC 2.1.2.1); D-alanine 2-hydroxymethyltransferase (EC 2.1.2.7). Genes: glyA (GGQ93_002367, A0A7W9C7Q8)
  (6R)-5,10-methylene-5,6,7,8-tetrahydrofolate + glycine + H2O = (6S)-5,6,7,8-tetrahydrofolate + L-serine [RHEA:15481]
  (6R)-5,10-methylene-5,6,7,8-tetrahydrofolate + D-alanine + H2O = 2-methylserine + (6S)-5,6,7,8-tetrahydrofolate [RHEA:10064]
Member: methylenetetrahydrofolate reductase (NADH) (EC 1.5.1.54); methylenetetrahydrofolate reductase [NAD(P)H] (EC 1.5.1.20). Genes: GGQ93_000051 (A0A7W9C3C6)
  (6S)-5-methyl-5,6,7,8-tetrahydrofolate + NAD(+) = (6R)-5,10-methylene-5,6,7,8-tetrahydrofolate + NADH + H(+) [RHEA:19821]
Member: methylenetetrahydrofolate dehydrogenase (NADP(+)) (EC 1.5.1.5); methenyltetrahydrofolate cyclohydrolase (EC 3.5.4.9). Genes: folD (GGQ93_000989, A0A7W9F7P6)
  (6R)-5,10-methylene-5,6,7,8-tetrahydrofolate + NADP(+) = (6R)-5,10-methenyltetrahydrofolate + NADPH [RHEA:22812]
  (6R)-5,10-methenyltetrahydrofolate + H2O = (6R)-10-formyltetrahydrofolate + H(+) [RHEA:23700]
